Organism: Odoribacter splanchnicus DSM 20712. Proteins placed by automatic annotation (unreviewed entries).

Sub-pathway: L-histidine from 5-phospho-alpha-D-ribose 1-diphosphate
Step 1 of 9: ATP phosphoribosyltransferase (EC 2.4.2.17). Genes: hisG (Odosp_2103, F9Z997)
  1-(5-phospho-beta-D-ribosyl)-ATP + diphosphate = 5-phospho-alpha-D-ribose 1-diphosphate + ATP [RHEA:18473]
Step 3 of 9: phosphoribosyl-AMP cyclohydrolase (EC 3.5.4.19); phosphoribosyl-ATP diphosphatase (EC 3.6.1.31). Genes: hisI (Odosp_2096, F9Z990)
  1-(5-phospho-beta-D-ribosyl)-5'-AMP + H2O = 1-(5-phospho-beta-D-ribosyl)-5-[(5-phospho-beta-D-ribosylamino)methylideneamino]imidazole-4-carboxamide [RHEA:20049]
  1-(5-phospho-beta-D-ribosyl)-ATP + H2O = 1-(5-phospho-beta-D-ribosyl)-5'-AMP + diphosphate + H(+) [RHEA:22828]
Step 4 of 9: 1-(5-phosphoribosyl)-5-[(5-phosphoribosylamino)methylideneamino]imidazole-4-carboxamide isomerase (EC 5.3.1.16). Genes: hisA (Odosp_2098, F9Z992)
  1-(5-phospho-beta-D-ribosyl)-5-[(5-phospho-beta-D-ribosylamino)methylideneamino]imidazole-4-carboxamide = 5-[(5-phospho-1-deoxy-D-ribulos-1-ylimino)methylamino]-1-(5-phospho-beta-D-ribosyl)imidazole-4-carboxamide [RHEA:15469]
Step 5 of 9: imidazole glycerol-phosphate synthase (EC 4.3.2.10). Genes: hisF (Odosp_2097, F9Z991)
  5-[(5-phospho-1-deoxy-D-ribulos-1-ylimino)methylamino]-1-(5-phospho-beta-D-ribosyl)imidazole-4-carboxamide + L-glutamine = D-erythro-1-(imidazol-4-yl)glycerol 3-phosphate + 5-amino-1-(5-phospho-beta-D-ribosyl)imidazole-4-carboxamide + L-glutamate + H(+) [RHEA:24793]
Step 5 of 9: imidazole glycerol-phosphate synthase (EC 4.3.2.10); glutaminase (EC 3.5.1.2). Genes: hisH (Odosp_2099, F9Z993)
  5-[(5-phospho-1-deoxy-D-ribulos-1-ylimino)methylamino]-1-(5-phospho-beta-D-ribosyl)imidazole-4-carboxamide + L-glutamine = D-erythro-1-(imidazol-4-yl)glycerol 3-phosphate + 5-amino-1-(5-phospho-beta-D-ribosyl)imidazole-4-carboxamide + L-glutamate + H(+) [RHEA:24793]
  L-glutamine + H2O = L-glutamate + NH4(+) [RHEA:15889]
Step 6 of 9: imidazoleglycerol-phosphate dehydratase (EC 4.2.1.19); histidinol-phosphatase (EC 3.1.3.15). Genes: hisB (Odosp_2100, F9Z994)
  D-erythro-1-(imidazol-4-yl)glycerol 3-phosphate = 3-(imidazol-4-yl)-2-oxopropyl phosphate + H2O [RHEA:11040]
  L-histidinol phosphate + H2O = L-histidinol + phosphate [RHEA:14465]
Step 7 of 9: histidinol-phosphate transaminase (EC 2.6.1.9). Genes: hisC (Odosp_2101, F9Z995)
  L-histidinol phosphate + 2-oxoglutarate = 3-(imidazol-4-yl)-2-oxopropyl phosphate + L-glutamate [RHEA:23744]
Step 8 of 9: histidinol-phosphatase (EC 3.1.3.15). Genes: Odosp_0595 (F9Z6P1)
  L-histidinol phosphate + H2O = L-histidinol + phosphate [RHEA:14465]
Step 9 of 9: histidinol dehydrogenase (EC 1.1.1.23). Genes: hisD (Odosp_2102, F9Z996)
  L-histidinol + 2 NAD(+) + H2O = L-histidine + 2 NADH + 3 H(+) [RHEA:20641]

Pathway: L-histidine biosynthesis (amino-acid biosynthesis) in Odoribacter splanchnicus DSM 20712.
